A KEGG organism pathway
Organism: Blautia parvula (Prokaryotes > Bacteria > Clostridia > Blautia)
The steps and any description are KEGG's general ones. This genome's genes are matched to them by orthology.

Genes:
- mfd (LC508_21395): transcription-repair coupling factor [K03723; EC 5.6.2.4]
- LC508_04545: excinuclease ABC subunit UvrA [K03701]
- uvrA (LC508_26655): excinuclease ABC subunit UvrA [K03701]
- uvrB (LC508_13670): excinuclease ABC subunit UvrB [K03702]
- uvrC (LC508_24845): excinuclease ABC subunit UvrC [K03703]
- LC508_00700: ATP-dependent helicase [K03657; EC 5.6.2.4]
- LC508_04680: AAA family ATPase [K03657; EC 5.6.2.4]
- LC508_11620: ATP-dependent helicase [K03657; EC 5.6.2.4]
- pcrA (LC508_12070): DNA helicase PcrA [K03657; EC 5.6.2.4]
- polA (LC508_02220): DNA polymerase I [K02335; EC 2.7.7.7]
- ligA (LC508_17640): NAD-dependent DNA ligase LigA [K01972; EC 6.5.1.2]
- ligA (LC508_27380): NAD-dependent DNA ligase LigA [K01972; EC 6.5.1.2]
- LC508_10810: DEAD/DEAH box helicase [K10844; EC 5.6.2.3]

The pathway described above: Nucleotide excision repair - Blautia parvula
KEGG pathway blar03420
Class: Genetic Information Processing > Replication and repair
